3,4-dihydroxybenzoate biosynthesis in Streptomyces aurantiacus

Class: Aromatic compound metabolism. Proteins placed by automatic annotation (unreviewed entries).

Sub-pathway: 3,4-dihydroxybenzoate from 3-dehydroquinate
Step 2 of 2: 3-dehydroshikimate dehydratase (EC 4.2.1.118). Genes: GCM10017557_12740 (A0A7G1NZX4)
  3-dehydroshikimate = 3,4-dihydroxybenzoate + H2O [RHEA:24848]
